Pathway: Nucleotide excision repair - Azospirillum humicireducens
KEGG pathway ahu03420
Organism: Azospirillum humicireducens (Prokaryotes > Bacteria > Alphaproteobacteria > Azospirillum)
The steps and any description are KEGG's general ones. This genome's genes are matched to them by orthology.
Class: Genetic Information Processing > Replication and repair

Genes
  mfd (A6A40_06255): transcription-repair coupling factor [K03723; EC 5.6.2.4]
  A6A40_15155: transcription-repair coupling factor [K03723; EC 5.6.2.4]
  A6A40_05040: excinuclease ABC subunit UvrA [K03701]
  A6A40_05570: excinuclease ABC subunit UvrB [K03702]
  A6A40_05425: excinuclease ABC subunit UvrC [K03703]
  A6A40_13485: excinuclease ABC subunit UvrC [K03703]
  A6A40_07930: DNA helicase II [K03657; EC 5.6.2.4]
  A6A40_27510: DNA polymerase I [K02335; EC 2.7.7.7]
  A6A40_08320: NAD-dependent DNA ligase LigA [K01972; EC 6.5.1.2]
